# Lipopolysaccharide biosynthesis - Pantoea eucalypti
KEGG pathway pey00540
Organism: Pantoea eucalypti (Prokaryotes > Bacteria > Enterobacteria > Pantoea)
Derived from the reference map by orthology, which does not show that the pathway is active here.
Class: Metabolism > Glycan biosynthesis and metabolism

## KDO2-lipid A biosynthesis, Raetz pathway, LpxL-LpxM type (module M00060, complete in this genome)
Step 1: UDP-N-acetyl-alpha-D-glucosamine => UDP-3-O-(3-hydroxytetradecanoyl)-N-acetylglucosamine. (3R)-3-Hydroxytetradecanoyl-[acyl-carrier protein] + UDP-N-acetyl-alpha-D-glucosamine <=> Acyl-carrier protein + UDP-3-O-(3-hydroxytetradecanoyl)-N-acetylglucosamine (R04567, EC 2.3.1.129). Catalysed by UDP-N-acetylglucosamine acyltransferase: lpxA (EE896_15520).
Step 2: UDP-3-O-(3-hydroxytetradecanoyl)-N-acetylglucosamine => UDP-3-O-(3-hydroxytetradecanoyl)-D-glucosamine. UDP-3-O-(3-hydroxytetradecanoyl)-N-acetylglucosamine + H2O <=> UDP-3-O-(3-hydroxytetradecanoyl)-D-glucosamine + Acetate (R04587, EC 3.5.1.108). Catalysed by UDP-3-O-[3-hydroxymyristoyl] N-acetylglucosamine deacetylase: lpxC (EE896_15945).
Step 3: UDP-3-O-(3-hydroxytetradecanoyl)-D-glucosamine => UDP-2,3-bis(3-hydroxytetradecanoyl)glucosamine. UDP-3-O-(3-hydroxytetradecanoyl)-D-glucosamine + (3R)-3-Hydroxytetradecanoyl-[acyl-carrier protein] <=> UDP-2,3-bis(3-hydroxytetradecanoyl)glucosamine + Acyl-carrier protein (R04550, EC 2.3.1.191). Catalysed by UDP-3-O-[3-hydroxymyristoyl] glucosamine N-acyltransferase: lpxD (EE896_15530).
Step 4: UDP-2,3-bis(3-hydroxytetradecanoyl)glucosamine => Lipid X. UDP-2,3-bis(3-hydroxytetradecanoyl)glucosamine + H2O <=> UMP + Lipid X (R04549, EC 3.6.1.54). Catalysed by UDP-2,3-diacylglucosamine hydrolase: lpxH (EE896_14405).
Step 5: UDP-2,3-bis(3-hydroxytetradecanoyl)glucosamine + Lipid X => Lipid A disaccharide. UDP-2,3-bis(3-hydroxytetradecanoyl)glucosamine + Lipid X <=> UDP + Lipid A disaccharide (R04606, EC 2.4.1.182). Catalysed by lipid-A-disaccharide synthase: lpxB (EE896_15515).
Step 6: Lipid A disaccharide => 2,3,2'3'-Tetrakis(3-hydroxytetradecanoyl)-D-glucosaminyl-1,6-beta-D-glucosamine 1,4'-bisphosphate. ATP + Lipid A disaccharide <=> ADP + 2,3,2'3'-Tetrakis(3-hydroxytetradecanoyl)-D-glucosaminyl-1,6-beta-D-glucosamine 1,4'-bisphosphate (R04657, EC 2.7.1.130). Catalysed by tetraacyldisaccharide 4'-kinase: lpxK (EE896_12885).
Step 7: 2,3,2'3'-Tetrakis(3-hydroxytetradecanoyl)-D-glucosaminyl-1,6-beta-D-glucosamine 1,4'-bisphosphate => 3-Deoxy-D-manno-octulosonyl-lipid IV(A). 2,3,2'3'-Tetrakis(3-hydroxytetradecanoyl)-D-glucosaminyl-1,6-beta-D-glucosamine 1,4'-bisphosphate + CMP-3-deoxy-D-manno-octulosonate <=> 3-Deoxy-D-manno-octulosonyl-lipid IV(A) + CMP (R04658, EC 2.4.99.12). Catalysed by 3-deoxy-D-manno-octulosonic-acid transferase: EE896_00650.
Step 8: 3-Deoxy-D-manno-octulosonyl-lipid IV(A) => KDO2-lipid IVA. 3-Deoxy-D-manno-octulosonyl-lipid IV(A) + CMP-3-deoxy-D-manno-octulosonate <=> KDO2-lipid IVA + CMP (R05074, EC 2.4.99.13). Catalysed by 3-deoxy-D-manno-octulosonic-acid transferase: EE896_00650.
Step 9: KDO2-lipid IVA => Lauroyl-KDO2-lipid IV(A). Dodecanoyl-[acyl-carrier protein] + KDO2-lipid IVA <=> Lauroyl-KDO2-lipid IV(A) + Acyl-carrier protein (R05146, EC 2.3.1.241). Catalysed by Kdo2-lipid IVA lauroyltransferase/acyltransferase: lpxL (EE896_12290).
Step 10: Lauroyl-KDO2-lipid IV(A) => KDO2-lipid A. Tetradecanoyl-[acp] + Lauroyl-KDO2-lipid IV(A) <=> KDO2-lipid A + Acyl-carrier protein (R05075, EC 2.3.1.243). Catalysed by lauroyl-Kdo2-lipid IVA myristoyltransferase: lpxM (EE896_08180).

## Further reactions
* 1-Dephospho-KDO2-lipid A => 1-PEtN-KDO2-lipid A. Phosphatidylethanolamine + 1-Dephospho-KDO2-lipid A <=> Diacylglycerol + 1-PEtN-KDO2-lipid A (R12202, EC 2.7.8.43). Catalysed by lipid A ethanolaminephosphotransferase: eptA (EE896_07970), eptA (EE896_19775).
* Undecaprenyl phosphate alpha-L-Ara4N + 2,3,2'3'-Tetrakis(3-hydroxytetradecanoyl)-D-glucosaminyl-1,6-beta-D-glucosamine 1,4'-bisphosphate => Lipid IIA. Undecaprenyl phosphate alpha-L-Ara4N + 2,3,2'3'-Tetrakis(3-hydroxytetradecanoyl)-D-glucosaminyl-1,6-beta-D-glucosamine 1,4'-bisphosphate <=> Lipid IIA + di-trans,poly-cis-Undecaprenyl phosphate (R09773, EC 2.4.2.43). Catalysed by 4-amino-4-deoxy-L-arabinose transferase: arnT (EE896_21550).
* Lipid IIA => Lipid IIB. Palmitoylphosphatidylcholine + Lipid IIA <=> 2-Acyl-sn-glycero-3-phosphocholine + Lipid IIB (R12206, EC 2.3.1.251). Catalysed by lipid IVA palmitoyltransferase: pagP (EE896_21150).
* 2,3,2'3'-Tetrakis(3-hydroxytetradecanoyl)-D-glucosaminyl-1,6-beta-D-glucosamine 1,4'-bisphosphate => Lipid IVB. Palmitoylphosphatidylcholine + 2,3,2'3'-Tetrakis(3-hydroxytetradecanoyl)-D-glucosaminyl-1,6-beta-D-glucosamine 1,4'-bisphosphate <=> 2-Acyl-sn-glycero-3-phosphocholine + Lipid IVB (R12187, EC 2.3.1.251). Catalysed by lipid IVA palmitoyltransferase: pagP.
* Undecaprenyl phosphate alpha-L-Ara4N + Lipid IVB => Lipid IIB. Undecaprenyl phosphate alpha-L-Ara4N + Lipid IVB <=> Lipid IIB + di-trans,poly-cis-Undecaprenyl phosphate (R12207, EC 2.4.2.43). Catalysed by 4-amino-4-deoxy-L-arabinose transferase: arnT.
* Deacyl-lipid IVA => Deacyl-lipid IVB. Palmitoylphosphatidylcholine + Deacyl-lipid IVA <=> 2-Acyl-sn-glycero-3-phosphocholine + Deacyl-lipid IVB (R12200, EC 2.3.1.251). Catalysed by lipid IVA palmitoyltransferase: pagP.
* KDO2-lipid IVA => (9Z)-Hexadec-9-enoyl-KDO2-lipid IV(A). Hexadecenoyl-[acyl-carrier protein] + KDO2-lipid IVA <=> (9Z)-Hexadec-9-enoyl-KDO2-lipid IV(A) + Acyl-carrier protein (R10906, EC 2.3.1.242). Catalysed by KDO2-lipid IV(A) palmitoleoyltransferase: lpxP (EE896_00555).
* (9Z)-Hexadec-9-enoyl-KDO2-lipid IV(A) => Palmitoleoyl-myristoyl-KDO2-lipid A. Tetradecanoyl-[acp] + (9Z)-Hexadec-9-enoyl-KDO2-lipid IV(A) <=> Palmitoleoyl-myristoyl-KDO2-lipid A + Acyl-carrier protein (R12197, EC 2.3.1.243). Catalysed by lauroyl-Kdo2-lipid IVA myristoyltransferase: lpxM.
* Undecaprenyl phosphate alpha-L-Ara4N + KDO2-lipid A => alpha-Kdo-(2->4)-alpha-Kdo-(2->6)-[4-P-L-Ara4N]-lipid A. KDO2-lipid A + Undecaprenyl phosphate alpha-L-Ara4N <=> alpha-Kdo-(2->4)-alpha-Kdo-(2->6)-[4-P-L-Ara4N]-lipid A + di-trans,poly-cis-Undecaprenyl phosphate (R09781, EC 2.4.2.43). Catalysed by 4-amino-4-deoxy-L-arabinose transferase: arnT.
* KDO2-lipid A => KDO2-lipid A 1-diphosphate. di-trans,poly-cis-Undecaprenyl diphosphate + KDO2-lipid A <=> di-trans,poly-cis-Undecaprenyl phosphate + KDO2-lipid A 1-diphosphate (R11186, EC 2.7.4.29). Catalysed by Kdo2-lipid A phosphotransferase: EE896_06445.
* KDO2-lipid A => PEtN-KDO2-lipid A. Phosphatidylethanolamine + KDO2-lipid A <=> 1,2-Diacyl-sn-glycerol + PEtN-KDO2-lipid A (R11204, EC 2.7.8.42). Catalysed by KDO II ethanolaminephosphotransferase: eptB (EE896_18590), eptB (EE896_19830).
* KDO2-lipid A => KDO2-lipid A 1-(2-aminoethyl diphosphate). Phosphatidylethanolamine + KDO2-lipid A <=> Diacylglycerol + KDO2-lipid A 1-(2-aminoethyl diphosphate) (R11555, EC 2.7.8.43). Catalysed by lipid A ethanolaminephosphotransferase: eptA.
* KDO2-lipid A 1-(2-aminoethyl diphosphate) => KDO2-lipid A 1,4'-bis(2-aminoethyl diphosphate). Phosphatidylethanolamine + KDO2-lipid A 1-(2-aminoethyl diphosphate) <=> Diacylglycerol + KDO2-lipid A 1,4'-bis(2-aminoethyl diphosphate) (R11557, EC 2.7.8.43). Catalysed by lipid A ethanolaminephosphotransferase: eptA.
* KDO2-lipid A => C16-KDO2-lipid A. Palmitoylphosphatidylcholine + KDO2-lipid A <=> 2-Acyl-sn-glycero-3-phosphocholine + C16-KDO2-lipid A (R12211, EC 2.3.1.251). Catalysed by lipid IVA palmitoyltransferase: pagP.
* D-Arabinose 5-phosphate => 3-Deoxy-D-manno-octulosonate 8-phosphate. 3-Deoxy-D-manno-octulosonate 8-phosphate + Orthophosphate <=> Phosphoenolpyruvate + D-Arabinose 5-phosphate + H2O (R03254, EC 2.5.1.55). Catalysed by 2-dehydro-3-deoxyphosphooctonate aldolase (KDO 8-P synthase): kdsA (EE896_10975).
* 3-Deoxy-D-manno-octulosonate 8-phosphate => 3-Deoxy-D-manno-octulosonate. 3-Deoxy-D-manno-octulosonate 8-phosphate + H2O <=> 3-Deoxy-D-manno-octulosonate + Orthophosphate (R03350, EC 3.1.3.45). Catalysed by 3-deoxy-D-manno-octulosonate 8-phosphate phosphatase (KDO 8-P phosphatase): kdsC (EE896_17155).
* 3-Deoxy-D-manno-octulosonate => CMP-3-deoxy-D-manno-octulosonate. CTP + 3-Deoxy-D-manno-octulosonate <=> Diphosphate + CMP-3-deoxy-D-manno-octulosonate (R03351, EC 2.7.7.38). Catalysed by 3-deoxy-manno-octulosonate cytidylyltransferase (CMP-KDO synthetase): kdsB (EE896_12870).
* Sedoheptulose 7-phosphate <=> D-glycero-beta-D-manno-Heptose 7-phosphate (R05645, EC 5.3.1.28). Catalysed by D-sedoheptulose 7-phosphate isomerase: lpcA (EE896_15240).
* D-glycero-beta-D-manno-Heptose 7-phosphate => D-glycero-beta-D-manno-Heptose 1,7-bisphosphate. ATP + D-glycero-beta-D-manno-Heptose 7-phosphate <=> ADP + D-glycero-beta-D-manno-Heptose 1,7-bisphosphate (R05646, EC 2.7.1.167). Catalysed by D-beta-D-heptose 7-phosphate kinase / D-beta-D-heptose 1-phosphate adenosyltransferase: hldE (EE896_03195).
* D-glycero-beta-D-manno-Heptose 1,7-bisphosphate => D-glycero-beta-D-manno-Heptose 1-phosphate. D-glycero-beta-D-manno-Heptose 1,7-bisphosphate + H2O <=> D-glycero-beta-D-manno-Heptose 1-phosphate + Orthophosphate (R05647, EC 3.1.3.82). Catalysed by D-glycero-D-manno-heptose 1,7-bisphosphate phosphatase: gmhB (EE896_15430).
* D-glycero-beta-D-manno-Heptose 1-phosphate => ADP-D-glycero-beta-D-manno-heptose. ATP + D-glycero-beta-D-manno-Heptose 1-phosphate <=> Diphosphate + ADP-D-glycero-beta-D-manno-heptose (R05644, EC 2.7.7.70). Catalysed by D-beta-D-heptose 7-phosphate kinase / D-beta-D-heptose 1-phosphate adenosyltransferase: hldE.
* ADP-D-glycero-beta-D-manno-heptose <=> ADP-L-glycero-beta-D-manno-heptose (R05176, EC 5.1.3.20). Catalysed by ADP-L-glycero-D-manno-heptose 6-epimerase: rfaD (EE896_00690).
* Sedoheptulose 7-phosphate <=> D-glycero-alpha-D-manno-Heptose 7-phosphate (R09769, EC 5.3.1.28). Catalysed by D-sedoheptulose 7-phosphate isomerase: lpcA.
* D-glycero-alpha-D-manno-Heptose 1,7-bisphosphate => D-glycero-alpha-D-manno-Heptose 1-phosphate. D-glycero-alpha-D-manno-Heptose 1,7-bisphosphate + H2O <=> D-glycero-alpha-D-manno-Heptose 1-phosphate + Orthophosphate (R09771, EC 3.1.3.83). Catalysed by D-glycero-D-manno-heptose 1,7-bisphosphate phosphatase: gmhB.
* Octadecanoyl-[acyl-carrier protein] + H. pylori KDO2-lipid IVA <=> Stearoyl-KDO2-lipid IVA + Acyl-carrier protein (R12193, EC 2.3.1.-). Catalysed by Kdo2-lipid IVA lauroyltransferase/acyltransferase: lpxL.
* D-Arabinose 5-phosphate <=> D-Ribulose 5-phosphate (R01530, EC 5.3.1.13). Catalysed by arabinose-5-phosphate isomerase: kdsD (EE896_17150).
* 3-Deoxy-D-manno-octulosonyl-lipid IV(A) + CMP-3-deoxy-D-manno-octulosonate <=> Di[3-deoxy-D-manno-octulosonyl]-lipid IV(A) + CMP (R06285, EC 2.4.99.13). Catalysed by 3-deoxy-D-manno-octulosonic-acid transferase: EE896_00650.

## Other genes on the map
* rfaC (EE896_00680): lipopolysaccharide heptosyltransferase RfaC [K02841; EC 2.4.99.23]
* rfaF (EE896_00685): ADP-heptose--LPS heptosyltransferase RfaF [K02843; EC 2.4.99.24]
* rfaQ (EE896_00660): putative lipopolysaccharide heptosyltransferase III [K02849; EC 2.4.99.25]
* EE896_11745: glycosyl transferase family 9 [K02849; EC 2.4.99.25]
* EE896_00665: glycosyltransferase [K19354; EC 2.4.1.-]
* EE896_00655: glycosyltransferase [K02844; EC 2.4.1.-]
* EE896_03725: glycosyltransferase [K02840; EC 2.4.1.-]
* EE896_03730: O-antigen ligase family protein [K02847; EC 2.4.99.26]

## Modules complete in this genome
* KDO2-lipid A biosynthesis, Raetz pathway, LpxL-LpxM type (M00060)
